A KEGG organism pathway
Organism: Sphingobium cloacae (Prokaryotes > Bacteria > Alphaproteobacteria > Sphingobium)
Genes are placed on KEGG's reference pathway by orthology. The organism may not use every step.
Only part of this genome's gene assignments is listed here.

[Reaction sequence 1]
Step 1: 5-Phospho-alpha-D-ribose 1-diphosphate <=> 1-(5-Phospho-D-ribosyl)-ATP. 1-(5-Phospho-D-ribosyl)-ATP + Diphosphate <=> ATP + 5-Phospho-alpha-D-ribose 1-diphosphate (R01071, EC 2.4.2.17). Catalysed by ATP phosphoribosyltransferase: SCLO_1020800.
Step 2: 1-(5-Phospho-D-ribosyl)-ATP => Phosphoribosyl-AMP. 1-(5-Phospho-D-ribosyl)-ATP + H2O <=> Phosphoribosyl-AMP + Diphosphate (R04035, EC 3.6.1.31). Catalysed by phosphoribosyl-ATP pyrophosphohydrolase: SCLO_1012690.
Step 3: Phosphoribosyl-AMP => 5-(5-Phospho-D-ribosylaminoformimino)-1-(5-phosphoribosyl)-imidazole-4-carboxamide. Phosphoribosyl-AMP + H2O <=> 5-(5-Phospho-D-ribosylaminoformimino)-1-(5-phosphoribosyl)-imidazole-4-carboxamide (R04037, EC 3.5.4.19). Catalysed by phosphoribosyl-AMP cyclohydrolase: SCLO_1006080.
Step 4: 5-(5-Phospho-D-ribosylaminoformimino)-1-(5-phosphoribosyl)-imidazole-4-carboxamide <=> N-(5'-Phospho-D-1'-ribulosylformimino)-5-amino-1-(5''-phospho-D-ribosyl)-4-imidazolecarboxamide (R04640, EC 5.3.1.16). Catalysed by phosphoribosylformimino-5-aminoimidazole carboxamide ribotide isomerase: SCLO_1012670.
Step 5: N-(5'-Phospho-D-1'-ribulosylformimino)-5-amino-1-(5''-phospho-D-ribosyl)-4-imidazolecarboxamide => D-erythro-1-(Imidazol-4-yl)glycerol 3-phosphate. N-(5'-Phospho-D-1'-ribulosylformimino)-5-amino-1-(5''-phospho-D-ribosyl)-4-imidazolecarboxamide + L-Glutamine <=> D-erythro-1-(Imidazol-4-yl)glycerol 3-phosphate + 1-(5'-Phosphoribosyl)-5-amino-4-imidazolecarboxamide + L-Glutamate (R04558, EC 4.3.2.10). Catalysed by imidazole glycerol-phosphate synthase subunit HisF: SCLO_1012680; imidazole glycerol-phosphate synthase subunit HisH: SCLO_1012660.
Step 6: D-erythro-1-(Imidazol-4-yl)glycerol 3-phosphate => 3-(Imidazol-4-yl)-2-oxopropyl phosphate. D-erythro-1-(Imidazol-4-yl)glycerol 3-phosphate <=> 3-(Imidazol-4-yl)-2-oxopropyl phosphate + H2O (R03457, EC 4.2.1.19). Catalysed by imidazoleglycerol-phosphate dehydratase: SCLO_1012650.
Step 7: 3-(Imidazol-4-yl)-2-oxopropyl phosphate <=> L-Histidinol phosphate. L-Histidinol phosphate + 2-Oxoglutarate <=> 3-(Imidazol-4-yl)-2-oxopropyl phosphate + L-Glutamate (R03243, EC 2.6.1.9). Catalysed by histidinol-phosphate aminotransferase: SCLO_1021370.
Step 8: L-Histidinol phosphate => L-Histidinol. L-Histidinol phosphate + H2O <=> L-Histidinol + Orthophosphate (R03013, EC 3.1.3.15). Catalysed by histidinol-phosphatase: SCLO_1020980.
Step 9: L-Histidinol => L-Histidinal. L-Histidinol + NAD+ <=> L-Histidinal + NADH + H+ (R03012, EC 1.1.1.23). Catalysed by histidinol dehydrogenase: SCLO_1020790.
Step 10: L-Histidinal => L-Histidine. L-Histidinal + H2O + NAD+ <=> L-Histidine + NADH + H+ (R01163, EC 1.1.1.23). Catalysed by histidinol dehydrogenase: SCLO_1020790.

[Further reactions]
L-Glutamate + L-Cysteine => gamma-L-Glutamyl-L-cysteine. ATP + L-Glutamate + L-Cysteine <=> ADP + Orthophosphate + gamma-L-Glutamyl-L-cysteine (R00894, EC 6.3.2.2). Catalysed by glutamate---cysteine ligase: SCLO_1026640.
L-Histidine => Hercynine. L-Histidine + 3 S-Adenosyl-L-methionine + H+ <=> Hercynine + 3 S-Adenosyl-L-homocysteine (R01169, EC 2.1.1.44). Catalysed by L-histidine Nalpha-methyltransferase: SCLO_1022600.
Imidazole-4-acetaldehyde => Imidazole-4-acetate. Imidazole-4-acetaldehyde + NAD+ + H2O <=> Imidazole-4-acetate + NADH + H+ (R04065, EC 1.2.1.3). Catalysed by aldehyde dehydrogenase (NAD+): SCLO_1005420, SCLO_1006760, SCLO_1015380, hqdC (SCLO_6000310).

This pathway is Histidine metabolism - Sphingobium cloacae.
KEGG pathway sclo00340
Class: Metabolism > Amino acid metabolism

[Modules complete in this genome]
Histidine biosynthesis, PRPP => histidine (M00026)
